Organism: Arabidopsis thaliana
Source: MapMan bin assignment (PLAZA 5.0)

Genes assigned to this bin (3):
- AT4G30910 (Cytosol aminopeptidase family protein)
- LAP1 (Cytosol aminopeptidase family protein)
- LAP2 (Cytosol aminopeptidase family protein)

MapMan bin: Protein homeostasis > proteolysis > metallopeptidase activities > aminopeptidase activities > M17-class leucyl aminopeptidase (LAP)
Identifier: 19.4.5.6.3
Parent bin: Protein homeostasis > proteolysis > metallopeptidase activities > aminopeptidase activities
